# Photosynthesis > photophosphorylation > photosystem II > PS-II complex

Organism: Arabidopsis thaliana
Source: MapMan bin assignment (PLAZA 5.0)

Photosynthesis > photophosphorylation > photosystem II > PS-II complex > reaction center complex (7):
psbA, psbB, psbC, psbD, psbE, psbF, psbI

Photosynthesis > photophosphorylation > photosystem II > PS-II complex > component PsbTn (2):
- PSBTN (photosystem II subunit T)
- AT1G51400 (Photosystem II 5 kD protein)

Photosynthesis > photophosphorylation > photosystem II > PS-II complex > component PsbW (1):
- PSBW (photosystem II reaction center W)

Photosynthesis > photophosphorylation > photosystem II > PS-II complex > component PsbX (1):
- PSBX (photosystem II subunit X)

Photosynthesis > photophosphorylation > photosystem II > PS-II complex > component PsbY (1):
- PSBY (photosystem II BY)

Photosynthesis > photophosphorylation > photosystem II > PS-II complex > component PsbZ (1):
psbZ

Photosynthesis > photophosphorylation > photosystem II > PS-II complex > oxygen-evolving center (OEC) extrinsic components (6):
- PSBO1 (PS II oxygen-evolving complex 1)
- PSBO2 (photosystem II subunit O-2)
- PSBP-1 (photosystem II subunit P-1)
- PSBP-2 (photosystem II subunit P-2)
- PSBQ-2 (photosystem II subunit Q-2)
- PSBQA (photosystem II subunit QA)

Photosynthesis > photophosphorylation > photosystem II > PS-II complex > component PsbH (1):
psbH

Photosynthesis > photophosphorylation > photosystem II > PS-II complex > component PsbJ (1):
psbJ

Photosynthesis > photophosphorylation > photosystem II > PS-II complex > component PsbK (1):
psbK

Photosynthesis > photophosphorylation > photosystem II > PS-II complex > component PsbL (1):
- psbL (photosystem II protein L)

Photosynthesis > photophosphorylation > photosystem II > PS-II complex > component PsbM (1):
psbM

Photosynthesis > photophosphorylation > photosystem II > PS-II complex > component PsbR (1):
- PSBR (photosystem II subunit R)

Photosynthesis > photophosphorylation > photosystem II > PS-II complex > component PsbTc (1):
- psbT (photosystem II protein T)

Identifier: 1.1.1.2
Parent bin: Photosynthesis > photophosphorylation > photosystem II
Child terms with annotated genes: Photosynthesis > photophosphorylation > photosystem II > PS-II complex > reaction center complex (7); Photosynthesis > photophosphorylation > photosystem II > PS-II complex > component PsbTn (2); Photosynthesis > photophosphorylation > photosystem II > PS-II complex > component PsbW (1); Photosynthesis > photophosphorylation > photosystem II > PS-II complex > component PsbX (1); Photosynthesis > photophosphorylation > photosystem II > PS-II complex > component PsbY (1); Photosynthesis > photophosphorylation > photosystem II > PS-II complex > component PsbZ (1); Photosynthesis > photophosphorylation > photosystem II > PS-II complex > oxygen-evolving center (OEC) extrinsic components (6); Photosynthesis > photophosphorylation > photosystem II > PS-II complex > component PsbH (1); Photosynthesis > photophosphorylation > photosystem II > PS-II complex > component PsbJ (1); Photosynthesis > photophosphorylation > photosystem II > PS-II complex > component PsbK (1); Photosynthesis > photophosphorylation > photosystem II > PS-II complex > component PsbL (1); Photosynthesis > photophosphorylation > photosystem II > PS-II complex > component PsbM (1); Photosynthesis > photophosphorylation > photosystem II > PS-II complex > component PsbR (1); Photosynthesis > photophosphorylation > photosystem II > PS-II complex > component PsbTc (1)
